EMBL GEMs Thermovirga lienii DSM 17291: Folate Metabolism
Organism: Thermovirga lienii DSM 17291
12 reactions and 7 genes.
The model file names no subsystems; reactions are grouped by the subsystem or pathway that their identifiers have in BiGG, VMH, KEGG or MetaCyc, so a group may be only a fragment of its pathway.

reaction | equation | compartment | EC | gene rule | PMID
Formimidoyltransferase cyclodeaminase reversible | 2 H+ + 5forthf c → 5,10-Methenyltetrahydrofolate + Ammonium | cytosol | 4.3.1.4 | - | -
Methenyltetrahydrofolate cyclohydrolase | H2O + 5,10-Methenyltetrahydrofolate ⇌ 10-Formyltetrahydrofolate + H+ | cytosol | 3.5.4.9 | WP_014162457.1 or WP_014162529.1 or WP_014163851.1 | -
Methylenetetrahydrofolate dehydrogenase (NADP) | 5,10-Methylenetetrahydrofolate + NADP+ ⇌ 5,10-Methenyltetrahydrofolate + NADPH | cytosol | 1.5.1.5 | WP_014163851.1 | -
Glycolaldehyde dehydrogenase | Glycolaldehyde + H2O + NAD+ → Glycolate + 2 H+ + NADH | cytosol | 1.2.1.21 | - | -
Formimidoyltransferase cyclodeaminase | L-Glutamate + 5forthf c ⇌ H+ + 5,6,7,8-Tetrahydrofolate + N-Formimidoyl-L-glutamate | cytosol | 4.3.1.4 | WP_014162531.1 | -
Formate-tetrahydrofolate ligase | ATP + Formate + 5,6,7,8-Tetrahydrofolate → 10-Formyltetrahydrofolate + ADP + Phosphate | cytosol | 6.3.4.3 | WP_014162457.1 or WP_014163851.1 | -
2-amino-4-hydroxy-6-hydroxymethyldihydropteridine diphosphokinase | ATP + 2 Amino 4 hydroxy 6 hydroxymethyl 7 8 dihydropteridine → AMP + H+ + 2 Amino 4 hydroxy 6 hydroxymethyl 7 8 dihydropteridine diphosphate | cytosol | - | WP_014163501.1 | -
Dihydropteroate synthase | 4-Aminobenzoate + 2 Amino 4 hydroxy 6 hydroxymethyl 7 8 dihydropteridine diphosphate → Dihydropteroate + Diphosphate | cytosol | 2.5.1.15 | WP_014163500.1 | -
Methylenetetrahydrofolate dehydrogenase  NAD | 5,10-Methylenetetrahydrofolate + NAD+ → 5,10-Methenyltetrahydrofolate + NADH | cytosol | 1.5.1.15 | WP_014163851.1 | -
5,10-methylenetetrahydrofolate reductase (NADH) | 2 H+ + 5,10-Methylenetetrahydrofolate + NADH → 5-Methyltetrahydrofolate + NAD+ | cytosol | 1.5.1.20 | WP_014162453.1 | -
5,10-methylenetetrahydrofolate reductase (NADH) | H+ + 5,10-Methylenetetrahydrofolate + NADH → 5-Methyltetrahydrofolate + NAD+ | cytosol | 1.5.1.20 | WP_014162453.1 | -
5 10 methylenetetrahydrofolatereductase  NADPH | 2 H+ + 5,10-Methylenetetrahydrofolate + NADPH → 5-Methyltetrahydrofolate + NADP+ | cytosol | 1.5.1.20 | WP_014162453.1 | -